A KEGG organism pathway
Organism: Neisseria macacae (Prokaryotes > Bacteria > Betaproteobacteria > Neisseria)
Derived from the reference map by orthology, which does not show that the pathway is active here.
Only part of this genome's gene assignments is listed here.

Genes:
* MON40_08710: peptidylprolyl isomerase [K03767; EC 5.2.1.8]

Name of this pathway: Viral life cycle - HIV-1 - Neisseria macacae
KEGG pathway nmb03250
Class: Genetic Information Processing > Information processing in viruses
